One subsystem of 16bestgem Pythium ultimum, a genome-scale metabolic model of Globisporangium ultimum: 4 reactions and 6 genes.

- ATP + pyridoxine -> H+ + ADP + pyridoxine 5'-phosphate in the cytosol. ATP:pyridoxal 5'-phosphotransferase, encoded by PYU1_T002135.
- dioxygen + pyridoxine 5'-phosphate -> hydrogen peroxide + pyridoxal 5'-phosphate in the cytosol. Pyridoxine 5-phosphate:oxygen oxidoreductase (deaminating), encoded by (PYU1_T003448) or (PYU1_T006371).
- pyridoxal + ATP -> pyridoxal 5'-phosphate + H+ + ADP in the cytosol. ATP:pyridoxal 5'-phosphotransferase, encoded by PYU1_T002135.
- 4-amino-2-methyl-5-(phosphooxymethyl)pyrimidine + ATP -> 4-amino-2-methyl-5-(diphosphooxymethyl)pyrimidine + ADP in the cytosol. ATP:4-amino-2-methyl-5-phosphomethylpyrimidine phosphotransferase, encoded by (PYU1_T005231 and PYU1_T007670) or (PYU1_T007670) or (PYU1_T005231) or (PYU1_T006938).

Genes: PYU1_T002135, PYU1_T003448, PYU1_T006371, PYU1_T005231, PYU1_T007670, PYU1_T006938

Subsystem: 4-amino-2-methyl-5-diphosphomethylpyrimidine biosynthesis II